Vitamin B6 metabolism in Lentilactobacillus otakiensis DSM 19908 = JCM 15040
Subsystem of Lactobacillus otakiensis DSM 19908 = JCM 15040 (Tjmoutinho/Lactobacillus), a genome-scale metabolic model of Lentilactobacillus otakiensis DSM 19908 = JCM 15040. It holds 7 reactions and 6 genes.
The model file names no subsystems; reactions are grouped by the subsystem or pathway that their identifiers have in BiGG, VMH, KEGG or MetaCyc, so a group may be only a fragment of its pathway.

- H2O + NAD + D-Erythrose4-phosphate → NADH + 2 H+ + 4-Phosphoerythronate in the cytosol. D-erythrose 4-phosphate:NAD+ oxidoreductase (EC 1.2.1.72), encoded by 1423780_._3_._peg_._1550 or 1423780_._3_._peg_._224.
- ATP + Pyridoxal ⇌ ADP + Pyridoxal phosphate + H+ in the cytosol. ATP:pyridoxal 5'-phosphotransferase (EC 2.7.1.35), encoded by 1423780_._3_._peg_._2419 or 1423780_._3_._peg_._2345.
- H2O + 4-(Phosphonooxy)-threonine → Phosphate + 4-Hydroxy-L-threonine in the cytosol. O-Phospho-4-hydroxy-L-threonine phospho-lyase (adding water) (EC 4.2.3.1), encoded by 1423780_._3_._peg_._2346.
- ATP + Pyridoxol ⇌ ADP + H+ + Pyridoxine phosphate in the cytosol. ATP:pyridoxine 5'-phosphotransferase (EC 2.7.1.-, 2.7.1.35), encoded by 1423780_._3_._peg_._2419 or 1423780_._3_._peg_._2345.
- ATP + PM ⇌ ADP + H+ + Pyridoxamine phosphate in the cytosol. ATP:pyridoxal 5'-phosphotransferase (EC 2.7.1.35), encoded by 1423780_._3_._peg_._2419 or 1423780_._3_._peg_._2345.
- 2-Oxoglutarate + 4-(Phosphonooxy)-threonine ⇌ L-Glutamate + 2-Oxo-3-hydroxy-4-phosphobutanoate in the cytosol. O-Phospho-4-hydroxy-L-threonine:2-oxoglutarate aminotransferase (EC 2.6.1.52), encoded by 1423780_._3_._peg_._1787.
- L-Glutamine + Glyceraldehyde3-phosphate + D-Ribulose5-phosphate → 3 H2O + Phosphate + Pyridoxal phosphate + L-Glutamate + H+ in the cytosol. Pyridoxal 5-phosphate synthase, no gene assigned.

Genes: 1423780_._3_._peg_._1550, 1423780_._3_._peg_._224, 1423780_._3_._peg_._2419, 1423780_._3_._peg_._2345, 1423780_._3_._peg_._2346, 1423780_._3_._peg_._1787